# Protein modification > phosphorylation > AGC protein kinase superfamily

Organism: Marchantia polymorpha
Source: MapMan bin assignment (PLAZA 5.0)

Protein modification > phosphorylation > AGC protein kinase superfamily > protein kinase (MAST) (1):
Mapoly0084s0015

Protein modification > phosphorylation > AGC protein kinase superfamily > protein kinase (PDK) (1):
- Mapoly0015s0182

Protein modification > phosphorylation > AGC protein kinase superfamily > protein kinase (AGC-VI/PKA) (2):
- Mapoly0011s0043
- Mapoly0070s0030

Protein modification > phosphorylation > AGC protein kinase superfamily > protein kinase (AGC-VII/NDR) (2):
- Mapoly0001s0303
- Mapoly0019s0183

Protein modification > phosphorylation > AGC protein kinase superfamily > protein kinase (AGC-VIII) (2):
Mapoly0030s0017 Mapoly0133s0008

Identifier: 18.4.6
Parent bin: Protein modification > phosphorylation
Child terms with annotated genes: Protein modification > phosphorylation > AGC protein kinase superfamily > protein kinase (MAST) (1); Protein modification > phosphorylation > AGC protein kinase superfamily > protein kinase (PDK) (1); Protein modification > phosphorylation > AGC protein kinase superfamily > protein kinase (AGC-VI/PKA) (2); Protein modification > phosphorylation > AGC protein kinase superfamily > protein kinase (AGC-VII/NDR) (2); Protein modification > phosphorylation > AGC protein kinase superfamily > protein kinase (AGC-VIII) (2)
